L-arabinan degradation in Streptomyces montanus

Class: Glycan metabolism. Proteins placed by automatic annotation (unreviewed entries).

Other members. Genes: FE633_09565 (A0A5R9G4R7)
